GDP-alpha-D-mannose biosynthesis in Aspergillus felis

Class: Nucleotide-sugar biosynthesis. Proteins placed by automatic annotation (unreviewed entries).

Sub-pathway: alpha-D-mannose 1-phosphate from D-fructose 6-phosphate
Step 1 of 2: mannose-6-phosphate isomerase (EC 5.3.1.8). Genes: CNMCM7691_009655 (A0A8H6QAJ7), CNMCM7691_007721 (A0A8H6UPI7)
  D-mannose 6-phosphate = D-fructose 6-phosphate [RHEA:12356]
Step 2 of 2: phosphomannomutase (EC 5.4.2.8). Genes: CNMCM7691_001000 (A0A8H6UV31)
  alpha-D-mannose 1-phosphate = D-mannose 6-phosphate [RHEA:11140]

Sub-pathway: GDP-alpha-D-mannose from alpha-D-mannose 1-phosphate (GTP route)
Step 1 of 1: mannose-1-phosphate guanylyltransferase (EC 2.7.7.13). Genes: CNMCM7691_001898 (A0A8H6QFM2)
  alpha-D-mannose 1-phosphate + GTP + H(+) = GDP-alpha-D-mannose + diphosphate [RHEA:15229]
